Pantothenate and CoA biosynthesis in Solilutibacter oculi
Subsystem of 2172536.3 (emmamglass/ProbioticsAndWomensHealth), a genome-scale metabolic model of Solilutibacter oculi. It holds 12 reactions and 11 genes.
The model file names no subsystems; reactions are grouped by the subsystem or pathway that their identifiers have in BiGG, VMH, KEGG or MetaCyc, so a group may be only a fragment of its pathway.
Identifiers like lue:DCD74_03160 are KEGG genes, often of other species, which seem to stand in for this genome's matching genes.

1. 3-CH3-2-OXOBUTANOATE-OH-CH3-XFER-RXN (rxn30578_c), EC 2.1.2.11
   H2O + 3-Methyl-2-oxobutanoate + 5-10-Methylenetetrahydrofolate <-> 2-Dehydropantoate + Tetrahydrofolate  (cytosol)
   Genes: lue:DCD74_03160

2. CoA:apo-[acyl-carrier-protein] pantetheinephosphotransferase (rxn06023_c), EC 2.7.8.-, 2.7.8.7
   apo-ACP + CoA <-> Adenosine 3-5-bisphosphate + ACP  (cytosol)
   Genes: nci:NCTC10296_00707 or lue:DCD74_10555 or ahg:AHOG_18560

3. Acetolactate Synthase (rxn33164_c), EC 2.2.1.6
   2 Pyruvate + H+ -> ALCTT + CO2  (cytosol)
   Genes: rub:GBA63_11955

4. ATP:pantothenate 4'-phosphotransferase (rxn02128_c), EC 2.7.1.33, 2.7.1.34
   Pantetheine + ATP <-> Phosphopantetheine + ADP + H+  (cytosol)
   Genes: lue:DCD74_08750

5. Pantetheine-Phosphate Adenylyltransferase (rxn32643_c), EC 2.7.7.3
   Phosphopantetheine + ATP -> Dephospho-CoA + PPi  (cytosol)
   Genes: lue:DCD74_06715

6. Dephospho-Coa Kinase (rxn33067_c), EC 2.7.1.24
   ATP + Dephospho-CoA -> ADP + CoA + H+  (cytosol)
   Genes: lue:DCD74_08085

7. Dephospho-CoA nucleotidohydrolase (rxn02176_c), EC 3.6.1.9
   H2O + Dephospho-CoA <-> AMP + 2 H+ + Phosphopantetheine  (cytosol)
   Genes: lue:DCD74_00975

8. ATP:pantothenate 4'-phosphotransferase (rxn03047_c), EC 2.7.1.33
   N-Pantothenoylcysteine + ATP <-> ADP + H+ + (R)-4'-Phosphopantothenoyl-L-cysteine  (cytosol)
   Genes: lue:DCD74_08750

9. N-[(R)-4'-Phosphopantothenoyl]-L-cysteine carboxy-lyase (rxn02341_c), EC 4.1.1.36
   (R)-4'-Phosphopantothenoyl-L-cysteine + H+ -> CO2 + Phosphopantetheine  (cytosol)
   Genes: lmb:C9I47_3079 or lmb:C9I47_3078

10. ATP:pantothenate 4-phosphotransferase (R03018_c)
   H2O [cytosol] + ATP [cytosol] + PAN [extracellular] -> ADP [cytosol] + Phosphate [cytosol] + H+ [cytosol] + PAN [cytosol]

11. ATP:pantothenate 4'-phosphotransferase (rxn12510_c), EC 2.7.1.33
   PAN + ATP <-> ADP + H+ + 4-phosphopantothenate  (cytosol)
   Genes: lue:DCD74_08750

12. (R)-4'-Phosphopantothenate:L-Cysteine Ligase (rxn09177_c), EC 6.3.2.5
   4-phosphopantothenate + CTP + L-Cysteine -> PPi + CMP + 2 H+ + (R)-4'-Phosphopantothenoyl-L-cysteine  (cytosol)
   Genes: lmb:C9I47_3078